MACROH2A1: predicted functional interactions
Reactome functional interaction network. Organism: Homo sapiens.

MACROH2A1 has a predicted functional interaction (classifier score) with ARID4A (0.89), CUL3 (0.89), DDB1 (0.91), DEK (0.91), DMAP1 (0.89), FANCD2 (0.91), FOXK2 (0.89), H1-0 (0.89), H1-1 (0.89), H1-2 (0.89), H1-4 (0.93), H2AC11 (0.90), H2AC12 (0.93), H2AC14 (0.90), H2AC18 (0.93), H2AC20 (0.97), H2AC4 (0.96), H2AC7 (0.90), H2AJ (0.90), H2AX (0.96), H2AZ1 (0.97), H2AZ2 (0.90), H2BC1 (0.93), H2BC15 (0.92), H2BC21 (0.92), H2BC3 (0.92), H2BC9 (0.92), H3-3A (0.95), H3-4 (0.92), H3C1 (0.89), H3C15 (0.88), H4C1 (0.89), HDGF (0.90), HMGA2 (0.91), HMGB1 (0.92), HMGN1 (0.88), HSPA1A (0.89), HUWE1 (0.89), LMNB1 (0.92), MACROH2A2 (0.98), MSH6 (0.89), MTA2 (0.88), MYSM1 (0.88), NAP1L1 (0.90), NOC2L (0.89), PBRM1 (0.89), PHF14 (0.91), RPA1 (0.90), RPA2 (0.92), RPA4 (0.89), RUVBL1 (0.93), RUVBL2 (0.92), SIN3A (0.90), SMARCA1 (0.89), SMARCA4 (0.96), SMARCA5 (0.89), SMARCB1 (0.89), SMARCC1 (0.89), SMARCC2 (0.89), SMARCD2 (0.89), SUPT16H (0.91), SUV39H1 (0.90), SUZ12 (0.89), TOP2A (0.90), USP36 (0.89), WDR5 (0.89), XPC (0.88), XRCC5 (0.94), XRCC6 (0.92).